Organism: Blastomyces parvus. Proteins placed by automatic annotation (unreviewed entries).

Sub-pathway: D-glucuronate from myo-inositol
Step 1 of 1: inositol oxygenase (EC 1.13.99.1). Genes: GX51_06673 (A0A2B7WQ39), GX51_02827 (A0A2B7XAD8)
  myo-inositol + O2 = D-glucuronate + H2O + H(+) [RHEA:23696]

Pathway: myo-inositol degradation into D-glucuronate (polyol metabolism) in Blastomyces parvus.
